D-glucarate degradation in Amycolatopsis alkalitolerans

Class: Carbohydrate acid metabolism. Proteins placed by automatic annotation (unreviewed entries).

Sub-pathway: 2,5-dioxopentanoate from D-glucarate
Step 2 of 2: 5-dehydro-4-deoxyglucarate dehydratase (EC 4.2.1.41). Genes: FG385_27060 (A0A5C4LV78)
  5-dehydro-4-deoxy-D-glucarate + H(+) = 2,5-dioxopentanoate + CO2 + H2O [RHEA:24608]
